Integrated stress response (ISR) signaling pathway - Dactylosporangium sp. AC04546
KEGG pathway dact04156
Organism: Dactylosporangium sp. AC04546 (Prokaryotes > Bacteria > Actinomycetota > Dactylosporangium)
Projected from a reference pathway through KEGG orthologs, so not all of it need apply to this organism.
Only part of this genome's gene assignments is listed here.
Class: Cellular Processes > Cell growth and death

Genes
- groL (KZZ52_02895): chaperonin GroEL [K04077; EC 5.6.1.7]
- groL (KZZ52_56105): chaperonin GroEL [K04077; EC 5.6.1.7]
- KZZ52_00135: HSP90 family protein [K04079]
